Salmonella enterica subsp. enterica serovar Enteritidis str. SA19971331

Carbohydrate-active enzymes of this genome, by CAZy family (locus or protein name [GenBank protein]).
Taxonomy ID: 1412496
Lineage: cellular organisms; Bacteria; Pseudomonadati; Pseudomonadota; Gammaproteobacteria; Enterobacterales; Enterobacteriaceae; Salmonella; Salmonella enterica; Salmonella enterica subsp. enterica; Salmonella enterica subsp. enterica serovar Enteritidis
Glycoside Hydrolases (GH) in 46 proteins; GlycosylTransferases (GT) in 43 proteins; Carbohydrate Esterases (CE) in 3 proteins; Carbohydrate-Binding Modules (CBM) in 12 proteins

GH1
  AU74_16565 [AHP38102.1]
  AU74_20720 [AHP38798.1]
GH3
  AU74_10660 [AHP37115.1]
  AU74_12235 [AHP37385.1]
GH4
  AU74_23595 [AHP39258.1]
  AU74_09995 [AHP37002.1]
GH8
  AU74_19785 [AHP38640.1]
GH13
  AU74_06085 [AHP36324.1]
  AU74_08680 [AHP36767.1]
  AU74_20080 (MalS) [AHP38690.1]
  AU74_24325 [AHP39387.1]
GH18+CBM5
  AU74_00095 [AHP35328.1]
GH19
  AU74_06735 (fragment) [AHP36435.1]
GH19+CBM73
  AU74_01360 [AHP35546.1]
GH23
  AU74_25120 [AHP39506.1]
  AU74_07180 (EmtA) [AHP36509.1]
  AU74_15570 [AHP37925.1]
  AU74_14535 [AHP37752.1]
  AU74_16945 (MltC) [AHP38164.1]
GH23+CBM50+CBM50
  AU74_01500 (MltD) [AHP35567.1]
GH24
  AU74_19705 (fragment) [AHP38629.1]
  AU74_06645 [AHP36422.1]
GH31
  AU74_22060 [AHP39010.1]
  AU74_20550 [AHP38776.1]
  AU74_00230 [AHP35351.1]
GH33
  AU74_10410 [AHP37075.1]
GH37
  AU74_07195 (TreA) [AHP36512.1]
  AU74_19695 (TreF) [AHP38627.1]
GH43
  AU74_00875 [AHP35459.1]
GH73
  AU74_10815 (FlgJ) [AHP37143.1]
  AU74_20070 [AHP38689.1]
GH77
  AU74_19210 (MalQ) [AHP38542.1]
GH102
  AU74_16205 (MltA) [AHP38040.1]
GH103
  AU74_15310 [AHP37878.1]
GH105
  AU74_06370 [AHP36371.1]
GH108
  AU74_08135 [AHP36668.1]
  AU74_00085 [AHP35326.1]
GH127
  AU74_20160 [AHP38705.2]
GH186
  AU74_10995 (MdoG) [AHP37175.1]
  AU74_08325 (MdoD) [AHP36702.1]
GHnc
  AU74_20840 [AHP38817.1]
GT1
  AU74_14970 [AHP37825.1]
GT2
  AU74_10990 [AHP37174.1]
  AU74_03020 [AHP35828.1]
  AU74_20330 [AHP38735.1]
  AU74_12910 [AHP37496.1]
  AU74_11960 [AHP37336.1]
  AU74_19795 (BcsA) [AHP38642.1]
  AU74_11810 [AHP37307.1]
  AU74_11940 [AHP37332.1]
  AU74_11800 [AHP37305.1]
  AU74_13480 (short fragment) [AHP37591.1]
GT4
  AU74_11915 [AHP37327.1]
  AU74_11885 [AHP37321.1]
  AU74_11805 [AHP37306.1]
  AU74_20390 [AHP38747.1]
  AU74_20365 [AHP38742.1]
  AU74_20405 [AHP38750.1]
GT5
  AU74_19315 (GlgA) [AHP38563.1]
GT8
  AU74_20380 [AHP38745.1]
  AU74_20385 [AHP38746.1]
GT9
  AU74_20355 [AHP38740.1]
  AU74_20410 [AHP38751.1]
  AU74_20350 [AHP38739.1]
GT19
  AU74_01340 (LpxB) [AHP35542.1]
GT20
  AU74_06275 [AHP36355.1]
GT26
  AU74_21540 [AHP38933.1]
GT28
  AU74_00755 (MurG) [AHP35437.1]
GT30
  AU74_20415 [AHP38752.1]
GT35
  AU74_19310 [AHP38562.1]
  AU74_19215 [AHP38543.1]
GT51
  AU74_19095 (MrcA) [AHP38522.1]
  AU74_18135 (MtgA) [AHP38365.1]
  AU74_01125 (MrcB) [AHP35502.1]
  AU74_14320 [AHP37716.1]
GT56
  AU74_21530 [AHP38931.1]
GT73
  AU74_20370 [AHP38743.1]
GT83
  AU74_12925 (ArnT) [AHP37499.1]
GT119
  AU74_00750 [AHP35436.1]
  AU74_03435 [AHP35900.1]
GT120
  AU74_21535 [AHP38932.1]
GT121
  AU74_20360 [AHP38741.1]
GTnc
  AU74_11950 [AHP37334.1]
  AU74_22865 [AHP39140.1]
CE8
  AU74_04220 [AHP36018.1]
CE9
  AU74_03690 (NagA) [AHP35934.1]
CE11
  AU74_00785 (LpxC) [AHP35443.1]
CBM34+GH13
  AU74_02185 [AHP35680.1]
CBM48+GH13
  AU74_08685 [AHP36768.1]
  AU74_19330 [AHP38566.1]
  AU74_19325 [AHP38565.1]
  AU74_08675 [AHP36766.1]
CBM50
  AU74_15815 (NlpD) [AHP37971.1]
  AU74_16490 [AHP38088.1]
  AU74_06480 [AHP36392.1]
  AU74_15090 [AHP37845.1]